LPS lipid A biosynthesis in Desulfuromusa kysingii

Class: Bacterial outer membrane biogenesis. Proteins placed by automatic annotation (unreviewed entries).

Member: UDP-N-acetylglucosamine diphosphorylase (EC 2.7.7.23); glucosamine-1-phosphate N-acetyltransferase (EC 2.3.1.157). Genes: glmU (SAMN05660420_03151, A0A1H4DYR1)
  N-acetyl-alpha-D-glucosamine 1-phosphate + UTP + H(+) = UDP-N-acetyl-alpha-D-glucosamine + diphosphate [RHEA:13509]
  alpha-D-glucosamine 1-phosphate + acetyl-CoA = N-acetyl-alpha-D-glucosamine 1-phosphate + CoA + H(+) [RHEA:13725]
Member: UDP-3-O-(3-hydroxymyristoyl)glucosamine N-acyltransferase (EC 2.3.1.191). Genes: lpxD (SAMN05660420_01213, A0A1H3YH26)
  a UDP-3-O-[(3R)-3-hydroxyacyl]-alpha-D-glucosamine + a (3R)-hydroxyacyl-[ACP] = a UDP-2-N,3-O-bis[(3R)-3-hydroxyacyl]-alpha-D-glucosamine + holo-[ACP] + H(+) [RHEA:53836]
Member: lipid-A-disaccharide synthase (EC 2.4.1.182). Genes: lpxB (SAMN05660420_01216, A0A1H3YFA4)
  a lipid X + a UDP-2-N,3-O-bis[(3R)-3-hydroxyacyl]-alpha-D-glucosamine = a lipid A disaccharide + UDP + H(+) [RHEA:67828]
